Leukotriene B4 biosynthesis in Vulpes vulpes

Class: Lipid metabolism. Proteins placed by automatic annotation (unreviewed entries).

Member: leukotriene-A4 hydrolase (EC 3.3.2.6). Genes: LTA4H (A0A3Q7TGJ2)
  leukotriene A4 + H2O = leukotriene B4 [RHEA:22324]
